One subsystem of mmsyn_V5_bmb_sw_exnh3_08 (SystemsBioinformatics/ecmtool), a genome-scale metabolic model of synthetic bacterium JCVI-Syn3A: 5 reactions and 3 genes.
The model file names no subsystems; reactions are grouped by the subsystem or pathway that their identifiers have in BiGG, VMH, KEGG or MetaCyc, so a group may be only a fragment of its pathway.

1. Transaldolase, EC 2.2.1.2
   D-Erythrose 4-phosphate + D-Fructose 6-phosphate → Glyceraldehyde 3-phosphate + Sedoheptulose 7-phosphate  (cytosol)

2. Transketolase, EC 2.2.1.1
   Glyceraldehyde 3-phosphate + Sedoheptulose 7-phosphate → D-ribose 5-phosphate + D-Xylulose 5-phosphate  (cytosol)
   Genes: MMSYN1_0316

3. Ribulose 5-phosphate 3-epimerase, EC 5.1.3.1
   D-Xylulose 5-phosphate → D-Ribulose 5-phosphate  (cytosol)
   Genes: MMSYN1_0262

4. Ribose-5-phosphate isomerase, EC 5.3.1.6
   D-Ribulose 5-phosphate → D-ribose 5-phosphate  (cytosol)
   Genes: MMSYN1_0800

5. Transketolase, EC 2.2.1.1
   D-Fructose 6-phosphate + Glyceraldehyde 3-phosphate → D-Erythrose 4-phosphate + D-Xylulose 5-phosphate  (cytosol)
   Genes: MMSYN1_0316

Genes: MMSYN1_0316, MMSYN1_0262, MMSYN1_0800

Subsystem: Pentose phosphate pathway